Quorum sensing - Corynebacterium confusum
KEGG pathway ccou02024
Organism: Corynebacterium confusum (Prokaryotes > Bacteria > Actinomycetota > Corynebacterium)
Genes are placed on KEGG's reference pathway by orthology. The organism may not use every step.
Class: Cellular Processes > Cellular community - prokaryotes

Interactions and regulation (reference wiring, genes placed by orthology):
* Key: -> activation, -| inhibition, => induced expression, =| repressed expression, --- binding, -+- dissociation, ..> indirect effect, -/- lost interaction, ... state change.
* luxS is linked to R-THMF (relation type not given)

Genes:
* luxS (CCONF_01320): S-ribosylhomocysteine lyase [K07173; EC 4.4.1.21]
* trpE (CCONF_11285): Anthranilate synthase component 1 [K01657; EC 4.1.3.27]
* trpG (CCONF_11290): Anthranilate synthase component 2 [K01658; EC 4.1.3.27]
* aroG (CCONF_07930): Phospho-2-dehydro-3-deoxyheptonate aldolase AroG [K01626; EC 2.5.1.54]
* CCONF_01390: Bacterial extracellular solute-binding protein [K02055]
* CCONF_01380: hypothetical protein [K02053]
* CCONF_01385: spermidine/putrescine ABC transporter membrane protein [K02054]
* cysA (CCONF_01375): Sulfate/thiosulfate import ATP-binding protein CysA [K02052]
* CCONF_08695: Long-chain-fatty-acid--CoA ligase FadD15 [K01897; EC 6.2.1.3]
* fadD1 (CCONF_01445): Long-chain-fatty-acid--CoA ligase [K01897; EC 6.2.1.3]
* fadD2 (CCONF_01450): Long-chain-fatty-acid--CoA ligase [K01897; EC 6.2.1.3]
* crp (CCONF_01050): cAMP receptor protein [K10914]
* ribD (CCONF_06375): Riboflavin biosynthesis protein RibD [K11752; EC 3.5.4.26, 1.1.1.193]
* CCONF_06635: Bacterial extracellular solute-binding protein, family 5 [K02035]
* gsiB1 (CCONF_08760): Glutathione-binding protein GsiB precursor [K02035]
* gsiB2 (CCONF_09125): Glutathione-binding protein GsiB precursor [K02035]
* nikB (CCONF_08765): Nickel transport system permease protein NikB [K02033]
* gsiC (CCONF_09120): Glutathione transport system permease protein GsiC [K02033]
* gsiD (CCONF_08770): Glutathione transport system permease protein GsiD [K02034]
* ddpC (CCONF_09115): putative D,D-dipeptide transport system permease protein DdpC [K02034]
* gsiA2 (CCONF_08775): Glutathione import ATP-binding protein GsiA [K02031]
* gsiA3 (CCONF_09110): Glutathione import ATP-binding protein GsiA [K02031]
* misCA (CCONF_10980): Membrane protein insertase MisCA precursor [K03217]
* yidC (CCONF_11425): Membrane protein insertase YidC [K03217]
* CCONF_01770: preprotein translocase subunit SecE [K03073]
* CCONF_06315: preprotein translocase subunit SecG [K03075]
* CCONF_02110: preprotein translocase subunit SecY [K03076]
* CCONF_06650: preprotein translocase subunit YajC [K03210]
* CCONF_05835: preprotein translocase subunit SecA [K03070; EC 7.4.2.8]
* CCONF_03205: preprotein translocase subunit SecA [K03070; EC 7.4.2.8]
* ftsY (CCONF_07500): Signal recognition particle receptor FtsY [K03110]
* ffh (CCONF_07455): Signal recognition particle protein [K03106; EC 3.6.5.4]
* yxlF1 (CCONF_03410): putative ABC transporter ATP-binding protein YxlF [K20490]
* CCONF_03405: ABC-2 family transporter protein [K20491]
